Oxidative phosphorylation in Thioclava dalianensis

Class: Energy metabolism. Proteins placed by automatic annotation (unreviewed entries).

Member: cytochrome-c oxidase (EC 7.1.1.9). Genes: DL1_09540 (A0A074TEP6), DL1_19220 (A0A074TF24)
  4 Fe(II)-[cytochrome c] + O2 + 8 H(+)(in) = 4 Fe(III)-[cytochrome c] + 2 H2O + 4 H(+)(out) [RHEA:11436]
Other members. Genes: DL1_19205 (A0A074TEW0)
